Organism: Quercus lobata
Source: MapMan bin assignment (PLAZA 5.0)

Genes assigned to this bin (1):
- SDP1 (Patatin-like phospholipase family protein)

MapMan bin: Lipid metabolism > lipid degradation > triacylglycerol lipase activities > diacyl-/triacylglycerol lipase activities > lipase (Patatin/SDP)
Identifier: 5.7.1.2.1
Parent bin: Lipid metabolism > lipid degradation > triacylglycerol lipase activities > diacyl-/triacylglycerol lipase activities
